Pathway: DNA replication - Mycobacterium shinjukuense
KEGG pathway mshj03030
Organism: Mycobacterium shinjukuense (Prokaryotes > Bacteria > Actinomycetota > Mycobacterium)
Genes are placed on KEGG's reference pathway by orthology. The organism may not use every step.
Class: Genetic Information Processing > Replication and repair

Genes
- MSHI_10820: hypothetical protein [K02342; EC 2.7.7.7]
- dnaQ (MSHI_36950): DNA polymerase III subunit epsilon [K02342; EC 2.7.7.7]
- dnaE1 (MSHI_16450): DNA polymerase III subunit alpha [K02337; EC 2.7.7.7]
- dnaX (MSHI_36850): DNA polymerase III subunit gamma/tau [K02343; EC 2.7.7.7]
- MSHI_37850: DNA polymerase [K02341; EC 2.7.7.7]
- MSHI_07950: hypothetical protein [K02340; EC 2.7.7.7]
- dnaN (MSHI_35320): DNA polymerase III subunit beta [K02338; EC 2.7.7.7]
- MSHI_35910: replicative DNA helicase [K02314; EC 5.6.2.3]
- dnaG (MSHI_08660): DNA primase [K02316; EC 2.7.7.101]
- MSHI_22810: single-stranded DNA-binding protein [K03111]
- ssb (MSHI_35870): single-stranded DNA-binding protein [K03111]
- MSHI_10360: hypothetical protein [K22316; EC 3.1.26.4, 3.1.3.73]
- rnhB (MSHI_22500): ribonuclease HII [K03470; EC 3.1.26.4]
- polA (MSHI_15750): DNA polymerase I [K02335; EC 2.7.7.7]
- ligA (MSHI_06670): DNA ligase [K01972; EC 6.5.1.2]
